Glycine cleavage in Parasaccharibacter apium G7 7 3c

Genome GCF_002079945.1 (Alphaproteobacteria); 2 of 5 orthologous groups present.

- GcvT, Glycine cleavage system protein T (aminomethyltransferase) (COG0404; EC 2.1.2.10): B6V90_RS00750 (WP_043559203.1, 380 aa)
- Lpd, Dihydrolipoyl dehydrogenase (COG1249; EC 1.8.1.4): B6V90_RS05800 (WP_081562989.1, 463 aa), B6V90_RS06925 (WP_081563099.1, 468 aa)
Not found in this genome: GcvP1 (COG0403), GcvP2 (COG1003), GcvH (COG0509)
